Arginine degradation

Organism: Cannabis sativa
Source: Plant Reactome R-CSC-1119289; GO: obsolete L-arginine catabolic process to proline via ornithine (GO:0010121)

Inferred computationally, by protein orthology, from the curated rice pathway; names of forms and residue numbers follow that pathway's proteins.

Part of: Amino acid biosynthesis

Steps (the source gives no order):

Step 1: Conversion of arginine to ornithine
Equation: H2O + L-Arg → Urea + L-Orn
Location: mitochondrial matrix
Catalyst: evm.TU.02.1861, arginase activity (EC 3.5.3.1)
Where:
  L-Arg = L-argininium(1+)
  L-Orn = L-ornithinium(1+)

Step 2: Conversion of P5C to L-Pro
Equation: 1PYR-5COOH + NAD(P)H + H+ → L-Pro + NAD(P)+
Location: cytosol
Catalyst: LOC115701114, pyrroline-5-carboxylate reductase activity (EC 1.5.1.2)
Where:
  1PYR-5COOH = (S)-1-pyrroline-5-carboxylate
  L-Pro = L-proline zwitterion

Step 3: Conversion of P5C to glutamate
Equation: 1PYR-5COOH + NAD+ → NADH + H+ + L-Glu
Location: mitochondrial matrix
Catalyst: evm.TU.04.963, L-glutamate gamma-semialdehyde dehydrogenase (NAD+) activity (EC 1.2.1.88)
Where:
  L-Glu = L-glutamate(1-)

Genes (3): LOC115701114, evm.TU.02.1861, evm.TU.04.963